Organism: Pseudonocardia autotrophica. Proteins placed by automatic annotation (unreviewed entries).

Sub-pathway: iminoaspartate from L-aspartate (oxidase route)
Step 1 of 1: L-aspartate oxidase (EC 1.4.3.16). Genes: nadB (BG845_02731, A0A1Y2N0A0)
  L-aspartate + O2 = iminosuccinate + H2O2 [RHEA:25876]

Sub-pathway: nicotinate D-ribonucleotide from nicotinate
Step 1 of 1: nicotinate phosphoribosyltransferase (EC 6.3.4.21). Genes: pncB1 (BG845_05348, A0A1Y2MMV2)
  5-phospho-alpha-D-ribose 1-diphosphate + nicotinate + ATP + H2O = nicotinate beta-D-ribonucleotide + ADP + phosphate + diphosphate [RHEA:36163]

Sub-pathway: quinolinate from L-kynurenine
Step 2 of 3: kynureninase (EC 3.7.1.3). Genes: kynU (BG845_06908, A0A1Y2MGH1)
  L-kynurenine + H2O = anthranilate + L-alanine + H(+) [RHEA:16813]
  3-hydroxy-L-kynurenine + H2O = 3-hydroxyanthranilate + L-alanine + H(+) [RHEA:25143]

Sub-pathway: nicotinate D-ribonucleotide from quinolinate
Step 1 of 1: nicotinate-nucleotide diphosphorylase (carboxylating) (EC 2.4.2.19). Genes: nadC (BG845_02732, A0A1Y2MZD1)
  nicotinate beta-D-ribonucleotide + CO2 + diphosphate = quinolinate + 5-phospho-alpha-D-ribose 1-diphosphate + 2 H(+) [RHEA:12733]

Sub-pathway: deamido-NAD(+) from nicotinate D-ribonucleotide
Step 1 of 1: nicotinate-nucleotide adenylyltransferase (EC 2.7.7.18). Genes: nadD (BG845_03282, A0A1Y2MWY1)
  nicotinate beta-D-ribonucleotide + ATP + H(+) = deamido-NAD(+) + diphosphate [RHEA:22860]

Sub-pathway: NAD(+) from deamido-NAD(+) (L-Gln route)
Step 1 of 1: NAD(+) synthase (glutamine-hydrolyzing) (EC 6.3.5.1). Genes: nadE (BG845_02671, A0A1Y2MZJ6)
  deamido-NAD(+) + L-glutamine + ATP + H2O = L-glutamate + AMP + diphosphate + NAD(+) + H(+) [RHEA:24384]

Not placed at a step:
Other members. Genes: nadA (BG845_02730, A0A1Y2MZP5)

Pathway: NAD(+) biosynthesis (cofactor biosynthesis) in Pseudonocardia autotrophica.
